Pathway: Steroid degradation - Novilysobacter avium
KEGG pathway lavi00984
Organism: Novilysobacter avium (Prokaryotes > Bacteria > other Gammaproteobacteria > Novilysobacter)
Derived from the reference map by orthology, which does not show that the pathway is active here.
Class: Metabolism > Xenobiotics biodegradation and metabolism

Reactions
  3-[(3aS,4S,5R,7aS)-5-Hydroxy-7a-methyl-1-oxooctahydro-1H-inden-4-yl]-3-oxopropanoyl-CoA => Acetyl-CoA + (3aS,4S,5R,7aS)-5-Hydroxy-7a-methyl-1-oxooctahydro-1H-indene-4-carboxyl-CoA. 3-[(3aS,4S,5R,7aS)-5-Hydroxy-7a-methyl-1-oxooctahydro-1H-inden-4-yl]-3-oxopropanoyl-CoA + CoA <=> (3aS,4S,5R,7aS)-5-Hydroxy-7a-methyl-1-oxooctahydro-1H-indene-4-carboxyl-CoA + Acetyl-CoA (R13479, EC 2.3.1.16). Catalysed by acetyl-CoA acyltransferase: INQ42_06260.
  9-Carboxy-6-methyl-3,7-dioxononanoyl-CoA => Acetyl-CoA + 7-Carboxy-4-methyl-5-oxoheptanoyl-CoA. 9-Carboxy-6-methyl-3,7-dioxononanoyl-CoA + CoA <=> 7-Carboxy-4-methyl-5-oxoheptanoyl-CoA + Acetyl-CoA (R13483, EC 2.3.1.16). Catalysed by acetyl-CoA acyltransferase: INQ42_06260.
  3,24-Dioxocholest-4-en-26-oyl-CoA => Propanoyl-CoA + 3-Oxochol-4-en-24-oyl-CoA. 3,24-Dioxocholest-4-en-26-oyl-CoA + CoA <=> 3-Oxochol-4-en-24-oyl-CoA + Propanoyl-CoA (R13467, EC 2.3.1.16). Catalysed by acetyl-CoA acyltransferase: INQ42_06260.
  3,22-Dioxochol-4-en-24-oyl-CoA => Acetyl-CoA + 3-Oxopregnene-20-carboxyl-CoA. 3,22-Dioxochol-4-en-24-oyl-CoA + CoA <=> 3-Oxopregnene-20-carboxyl-CoA + Acetyl-CoA (R13471, EC 2.3.1.16). Catalysed by acetyl-CoA acyltransferase: INQ42_06260.
